Glucocorticoid receptor pathway
Organism: Mus musculus. WikiPathways WP2880.
This pathway was inferred from Homo sapiens pathway WP2880.gpml (WP2880_r141771) with a 96.0% conversion rate.
Classified as: glucocorticoid signaling pathway; signaling pathway

The glucocorticoid receptor (GR, a.k.a. NR3C1) is a nuclear receptor that is activated upon binding of cortisol or glucocorticoids. It mainly regulates gene expression of several groups of genes in two ways. It can stimulate anti-inflammatory genes, or inhibit the transcription of pro-inflammatory genes.

Steps of the pathway (the order is not curated; it follows the arrows of the diagram):
1. GR ligand -> Nr3c1:Hsp90aa1:Ptges3 complex
2. Nr3c1:Hsp90aa1:Ptges3 complex -> Nr3c1:Ligand complex + (Hsp90aa1, Ptges3)
3. Nr3c1:Ligand complex -> 2xNr3c1:2xLigand complex
4. 2xNr3c1:2xLigand complex -| Nfkb2 [nucleus]
5. 2xNr3c1:2xLigand complex -| Jun [nucleus]
6. 2xNr3c1:2xLigand complex -> nGRE (2xNr3c1:2xLigand complex)
7. 2xNr3c1:2xLigand complex -> GRE (2xNr3c1:2xLigand complex)
8. nGRE [nucleus] is linked to Genes [nucleus]
9. GRE [nucleus] is linked to Genes [nucleus]

Also drawn, without a connecting line: (Edn2, Rgs2, Cdc42ep3, Fgd4, Epb41l4b, Ppp1r14c, Tgfbr3, Ankrd1, Sec14l1, Dner, Cpeb4, Akap13, Pou5f1); (Ccl20, Alox5ap, Tsc22d3, Thbd); (Mgam, Angptl4, Etnk2, B3gnt5); (Bhlhe40, Arl5b, Ackr3, Enc1, Zic2, Plk2); (Spink13, Prrg4, Adgrf4, Gpr153, Gm28035 (Lrrc8a), Srgn, Dnajc15, Abhd2, Cavin2, Tns4); (Sertad2, Cul1, Fgfbp1, Serpinb9f); (Slc26a2, Scnn1a, Slc19a2, Stom, MT1IP); (Nav3, Amigo2, Ktn1, Pmp2); (Nr1i3, Nr1i2, Rxra); (Il11, CCL2, Ptgs2, Pde4b); (Snai2, Birc3, Spry1, Gadd45b, Birc2, Cdkn1c, Tnfaip3, Mfge8, S100P)

Gene products (69): Jun, Nr3c1, Nfkb2, Hsp90aa1, Ptges3, Bhlhe40, Nav3, Il11, Amigo2, Sertad2, Arl5b, Ackr3, Cul1, Fgfbp1, Ktn1, Serpinb9f, Ccl2, Enc1, Ptgs2, Zic2, Pmp2, Pde4b, Plk2, Ccl20, Edn2, Mgam, Rgs2, Alox5ap, Tsc22d3, Cdc42ep3, Snai2, Birc3, Spink13, Spry1, Gadd45b, Prrg4, Fgd4, Slc26a2, Epb41l4b, Adgrf4, Ppp1r14c, Birc2, Gpr153, Tgfbr3, Angptl4, Lrrc8a, Ankrd1, Thbd, Cdkn1c, Scnn1a, Slc19a2, Tnfaip3, Srgn, Stom, Sec14l1, Dnajc15, Dner, Mfge8, Abhd2, Cpeb4, Cavin2, Etnk2, B3gnt5, Akap13, Pou5f1, Tns4, Nr1i3, Nr1i2, Rxra

Small molecules: GR ligand, Ligand

Diagram labels: TATA box; GR inhibitory target genes; GR stimulatory target genes; Growth and apoptosis; Other; Signal transduction; Inflammation; Nuclear receptors; Metabolism; Transport
Notes on components:
- Jun: jun proto-oncogene
- Nr3c1: nuclear receptor subfamily 3, group C, member 1 (glucocorticoid receptor)
- Nfkb2: nuclear factor of kappa light polypeptide gene enhancer in B-cells 2 (p49/p100)
- Hsp90aa1: heat shock protein 90kDa alpha (cytosolic), class A member 1
- Ptges3: prostaglandin E synthase 3 (cytosolic)
- Bhlhe40: basic helix-loop-helix family, member e40
- Nav3: neuron navigator 3
- Il11: interleukin 11
- Amigo2: adhesion molecule with Ig-like domain 2
- Sertad2: SERTA domain containing 2
- Arl5b: ADP-ribosylation factor-like 5B
- Ackr3: atypical chemokine receptor 3
- Fgfbp1: fibroblast growth factor binding protein 1
- Ktn1: kinectin 1 (kinesin receptor)
- Serpinb9f: serpin peptidase inhibitor, clade B (ovalbumin), member 9
- CCL2: chemokine (C-C motif) ligand 2
- Enc1: ectodermal-neural cortex 1 (with BTB domain)
- Ptgs2: prostaglandin-endoperoxide synthase 2 (prostaglandin G/H synthase and cyclooxygenase)
- Zic2: Zic family member 2
- Pmp2: peripheral myelin protein 2
- Pde4b: phosphodiesterase 4B, cAMP-specific
- Plk2: polo-like kinase 2
- Ccl20: chemokine (C-C motif) ligand 20
- Mgam: maltase-glucoamylase
- Rgs2: regulator of G-protein signaling 2
- Alox5ap: arachidonate 5-lipoxygenase-activating protein
- Tsc22d3: TSC22 domain family, member 3
- Cdc42ep3: CDC42 effector protein (Rho GTPase binding) 3
- Snai2: snail family zinc finger 2
- Birc3: baculoviral IAP repeat containing 3
- Spink13: serine peptidase inhibitor, Kazal type 13 (putative)
- Spry1: sprouty homolog 1, antagonist of FGF signaling (Drosophila)
- Gadd45b: growth arrest and DNA-damage-inducible, beta
- Prrg4: proline rich Gla (G-carboxyglutamic acid) 4 (transmembrane)
- Fgd4: FYVE, RhoGEF and PH domain containing 4
- Slc26a2: solute carrier family 26 (anion exchanger), member 2
- Epb41l4b: erythrocyte membrane protein band 4.1 like 4B
- Adgrf4: adhesion G protein-coupled receptor F4
- Ppp1r14c: protein phosphatase 1, regulatory (inhibitor) subunit 14C
- Birc2: baculoviral IAP repeat containing 2
- Gpr153: G protein-coupled receptor 153
- Tgfbr3: transforming growth factor, beta receptor III
- Angptl4: angiopoietin-like 4
- Gm28035 (Lrrc8a): leucine rich repeat containing 8 family, member A
- Ankrd1: ankyrin repeat domain 1 (cardiac muscle)
- Thbd: thrombomodulin
- Cdkn1c: cyclin-dependent kinase inhibitor 1C (p57, Kip2)
- Scnn1a: sodium channel, non voltage gated 1 alpha subunit
- Slc19a2: solute carrier family 19 (thiamine transporter), member 2
- Tnfaip3: tumor necrosis factor, alpha-induced protein 3
- Sec14l1: SEC14-like 1 (S. cerevisiae)
- Dnajc15: DnaJ (Hsp40) homolog, subfamily C, member 15
- Dner: delta/notch-like EGF repeat containing
- Mfge8: milk fat globule-EGF factor 8 protein
- Abhd2: abhydrolase domain containing 2
- Cpeb4: cytoplasmic polyadenylation element binding protein 4
- Cavin2: serum deprivation response
- MT1IP: metallothionein 1I, pseudogene
- Etnk2: ethanolamine kinase 2
- B3gnt5: UDP-GlcNAc:betaGal beta-1,3-N-acetylglucosaminyltransferase 5
- Akap13: A kinase (PRKA) anchor protein 13
- Pou5f1: POU class 5 homeobox 1
- S100P: S100 calcium binding protein P
- Nr1i3: nuclear receptor subfamily 1, group I, member 3
- Nr1i2: nuclear receptor subfamily 1, group I, member 2
- Rxra: retinoid X receptor, alpha
Literature for components:
- Nr3c1: PMID 12573484
- Nr3c1: PMID 12573484, 15541765
- Nr1i3: PMID 12573484
- Nr1i2: PMID 12573484
- Rxra: PMID 15610735, 11803135, 12573484
References:
- Cai Y et al. (2002) The role of hepatocyte RXR alpha in xenobiotic-sensing nuclear receptor-mediated pathways. Eur J Pharm Sci. PMID 11803135
- Weiss C et al. (2005) TCDD induces c-jun expression via a novel Ah (dioxin) receptor-mediated p38-MAPK-dependent pathway. Oncogene. PMID 15897893
- Handschin C et al. (2005) Regulatory network of lipid-sensing nuclear receptors: roles for CAR, PXR, LXR, and FXR. Arch Biochem Biophys. PMID 15581595
- Sugatani J et al. . PMID 11343253
- Drocourt L et al. (2002) Expression of CYP3A4, CYP2B6, and CYP2C9 is regulated by the vitamin D receptor pathway in primary human hepatocytes. J Biol Chem. PMID 11991950
- Gao H et al. (2008) Genome-wide identification of estrogen receptor alpha-binding sites in mouse liver. Mol Endocrinol. PMID 17901129
- Willson TM et al. (2002) PXR, CAR and drug metabolism. Nat Rev Drug Discov. PMID 12120277
- Mandard S et al. (2004) Peroxisome proliferator-activated receptor alpha target genes. Cell Mol Life Sci. PMID 14999402
- . PMID 15340055
- Rochette-Egly C et al. (2009) Dynamic and combinatorial control of gene expression by nuclear retinoic acid receptors (RARs). Nucl Recept Signal. PMID 19471584
- Haarmann-Stemmann T et al. (2009) Growth factors, cytokines and their receptors as downstream targets of arylhydrocarbon receptor (AhR) signaling pathways. Biochem Pharmacol. PMID 18848820
- Tachibana K et al. . PMID 16197558
- Rowlands JC et al. (1997) Aryl hydrocarbon receptor-mediated signal transduction. Crit Rev Toxicol. PMID 9099515
- Handschin C et al. . PMID 15581595
- Bock KW . PMID 21420387
- Wang JC et al. . PMID 15501915
- Hariparsad N et al. (2009) Identification of pregnane-X receptor target genes and coactivator and corepressor binding to promoter elements in human hepatocytes. Nucleic Acids Res. PMID 19129222
- Weiss C et al. (2008) TCDD deregulates contact inhibition in rat liver oval cells via Ah receptor, JunD and cyclin A. Oncogene. PMID 17952121
- . PMID 12573484
- Krogsdam AM et al. (2002) Nuclear receptor corepressor-dependent repression of peroxisome-proliferator-activated receptor delta-mediated transactivation. Biochem J. PMID 11903058
- Lindsey S et al. . PMID 21226706
- Li AC et al. . PMID 15489539
- Mimura J et al. (2003) Functional role of AhR in the expression of toxic effects by TCDD. Biochim Biophys Acta. PMID 12573486
- Han S et al. (2009) Mechanism of vitamin D receptor inhibition of cholesterol 7alpha-hydroxylase gene transcription in human hepatocytes. Drug Metab Dispos. PMID 19106115
- Hockley SL et al. (2007) AHR- and DNA-damage-mediated gene expression responses induced by benzo(a)pyrene in human cell lines. Chem Res Toxicol. PMID 17944540
- Pascussi JM et al. (2003) The expression of CYP2B6, CYP2C9 and CYP3A4 genes: a tangle of networks of nuclear and steroid receptors. Biochim Biophys Acta. PMID 12573484
- Pavek P et al. (2008) Xenobiotic-induced transcriptional regulation of xenobiotic metabolizing enzymes of the cytochrome P450 superfamily in human extrahepatic tissues. Curr Drug Metab. PMID 18288955
- Köhle C et al. (2007) Coordinate regulation of Phase I and II xenobiotic metabolisms by the Ah receptor and Nrf2. Biochem Pharmacol. PMID 17266942
- Maglich JM et al. (2003) Identification of a novel human constitutive androstane receptor (CAR) agonist and its use in the identification of CAR target genes. J Biol Chem. PMID 12611900
- Gadaleta RM et al. (2010) Bile acids and their nuclear receptor FXR: Relevance for hepatobiliary and gastrointestinal disease. Biochim Biophys Acta. PMID 20399894
- Le Vee M et al. (2010) Involvement of aryl hydrocarbon receptor in basal and 2,3,7,8-tetrachlorodibenzo-p-dioxin-induced expression of target genes in primary human hepatocytes. Toxicol In Vitro. PMID 20619336
- Xu RX et al. (2004) A structural basis for constitutive activity in the human CAR/RXRalpha heterodimer. Mol Cell. PMID 15610735
- Maglich JM et al. (2004) The nuclear receptor CAR is a regulator of thyroid hormone metabolism during caloric restriction. J Biol Chem. PMID 15004031
- Marchand A et al. (2005) 2,3,7,8-Tetrachlorodibenzo-p-dioxin induces insulin-like growth factor binding protein-1 gene expression and counteracts the negative effect of insulin. Mol Pharmacol. PMID 15496506
- Smoak KA et al. (2004) Mechanisms of glucocorticoid receptor signaling during inflammation. Mech Ageing Dev. PMID 15541765
- Timsit YE et al. (2007) CAR and PXR: the xenobiotic-sensing receptors. Steroids. PMID 17284330
- Hashimoto K et al. . PMID 21908933
- Rodríguez-Sosa M et al. . PMID 16289099
- Nilsson S et al. . PMID 21124311
- Jeon MS et al. (2000) The murine IL-2 promoter contains distal regulatory elements responsive to the Ah receptor, a member of the evolutionarily conserved bHLH-PAS transcription factor family. J Immunol. PMID 11120824
- Echchgadda I et al. (2007) The xenobiotic-sensing nuclear receptors pregnane X receptor, constitutive androstane receptor, and orphan nuclear receptor hepatocyte nuclear factor 4alpha in the regulation of human steroid-/bile acid-sulfotransferase. Mol Endocrinol. PMID 17595319
- Fijten RR et al. (2013) Pathways for ligand activated nuclear receptors to unravel the genomic responses induced by hepatotoxicants. Curr Drug Metab. PMID 24261707
- Echchgadda I et al. (2004) Dehydroepiandrosterone sulfotransferase is a target for transcriptional induction by the vitamin D receptor. Mol Pharmacol. PMID 14978251
- Vezina CM et al. (2004) Subchronic exposure to TCDD, PeCDF, PCB126, and PCB153: effect on hepatic gene expression. Environ Health Perspect. PMID 15598615